DTTP biosynthesis in Acetobacterium woodii DSM 1030

Class: Pyrimidine metabolism. Proteins placed by automatic annotation (unreviewed entries).

Member: thymidylate synthase (FAD) (EC 2.1.1.148). Genes: thyX (Awo_c11000, H6LD46)
  dUMP + (6R)-5,10-methylene-5,6,7,8-tetrahydrofolate + NADPH + H(+) = dTMP + (6S)-5,6,7,8-tetrahydrofolate + NADP(+) [RHEA:29043]
